Organism: Chitinivorax tropicus. Proteins placed by automatic annotation (unreviewed entries).

Sub-pathway: dinitrogen from nitrate
Step 4 of 4: nitrous-oxide reductase (EC 1.7.2.4). Genes: nosZ (HNQ59_001782, A0A840MQN7)
  N2 + 2 Fe(III)-[cytochrome c] + H2O = nitrous oxide + 2 Fe(II)-[cytochrome c] + 2 H(+) [RHEA:43108]

Pathway: nitrate reduction (denitrification) (nitrogen metabolism) in Chitinivorax tropicus.
